Organism: Oryza sativa japonica
Source: OryzaCyc PMN 17 (computationally predicted pathway/genome database)

Reaction steps:
1. (-)-jasmonate + dioxygen + NADPH + H+ => trans-tuberonic acid + NADP+ + H2O (EC 1.14.13.228)
   enzyme: jasmomic acid 12-hydroxylase, encoded by Os04g0521800
2. UDP-α-D-glucose + trans-tuberonic acid => trans-tuberonic acid glucoside + UDP + H+ (EC 2.4.1)
   enzyme: salicylic acid glucosyltransferase, encoded by SGT; evidence: PMID 19233441. Note: An enzyme was purified from rice cell cultures by chromatography and analyzed by MALDI-TOF. This putative salicylic glucosyltransferase was amplified by RT-PCR and the cDNA clone was recombinantly expressed in E.coli. The enzyme was functionally characterized and purified. This enzyme is non specific to salicylic acid as well as tuberonic acid, but is glycosylates TA only as response to wounding stress [PMID 19233441]

Genes (2): Os04g0521800, SGT

Pathway name: tuberonate glucoside biosynthesis

Identifier: PWY-6297
Pathway class: Glycosylation; Metabolite Inactivation
References: PMID 19233441

Summary:
Supporting evidence for this pathway in Oryza sativa Japonica Group: Enzyme(s) that catalyzes one or more of the key reactions in this pathway were predicted in Oryza sativa Japonica Group. Summary from MetaCyc: Tuberonic acid (TA) and its glucoside trans-tuberonic acid glucoside (TAG) are synthesized from the jasmonate pathway in Solanum tuberosum leaflets. These compounds are then transferred to distal parts in response to wounding or herbivory. The glycosylation is a vital step in the biosynthesis of wound response metabolites such as TAG. The glucosyltransferase that carries out the glycosylation step was purified and cloned using a recombinant protein from rice cultures. This enzyme was active against TA, experiments were also conducted to show the crucial role of TAG in stress response [PMID 19233441].
